1-deoxy-D-xylulose 5-phosphate biosynthesis in Winmispira thermophila DSM 6578

Class: Metabolic intermediate biosynthesis. Proteins placed by automatic annotation (unreviewed entries).

Sub-pathway: 1-deoxy-D-xylulose 5-phosphate from D-glyceraldehyde 3-phosphate and pyruvate
Step 1 of 1: 1-deoxy-D-xylulose-5-phosphate synthase (EC 2.2.1.7). Genes: dxs (Spith_1881, G0GD64)
  D-glyceraldehyde 3-phosphate + pyruvate + H(+) = 1-deoxy-D-xylulose 5-phosphate + CO2 [RHEA:12605]
